Organism: Botrytis tulipae. Proteins placed by automatic annotation (unreviewed entries).

Member: very-long-chain (3R)-3-hydroxyacyl-CoA dehydratase (EC 4.2.1.134). Genes: BTUL_0014g00430 (A0A4Z1F311)
  a very-long-chain (3R)-3-hydroxyacyl-CoA = a very-long-chain (2E)-enoyl-CoA + H2O [RHEA:45812]
Member: very-long-chain 3-oxoacyl-CoA reductase (EC 1.1.1.330). Genes: BTUL_0111g00300 (A0A4Z1EIU3)
  a very-long-chain (3R)-3-hydroxyacyl-CoA + NADP(+) = a very-long-chain 3-oxoacyl-CoA + NADPH + H(+) [RHEA:48680]

Pathway: fatty acid biosynthesis (lipid metabolism) in Botrytis tulipae.
